Methylglyoxal degradation in Punica granatum

Class: Secondary metabolite metabolism. Proteins placed by automatic annotation (unreviewed entries).

Sub-pathway: (R)-lactate from methylglyoxal
Step 1 of 2: lactoylglutathione lyase (EC 4.4.1.5). Genes: LOC116201498 (A0A218W0H4), CRG98_000549 (A0A218XG17), CRG98_002159 (A0A218XUD6), CRG98_022255 (A0A2I0JND2), CRG98_003370 (A0A2I0L6B9), LOC116201832 (A0A6P8CWL2), LOC116204095 (A0A6P8DK70), LOC116212644 (A0A6P8DZW2)
  (R)-S-lactoylglutathione = methylglyoxal + glutathione [RHEA:19069]

Not placed at a step:
Other members. Genes: CRG98_015031 (A0A2I0K7S0), LOC116201832 (A0A6P8DCV3), LOC116208800 (A0A6P8DLL2)
